EMBL GEMs Thalassobius mediterraneus CECT 5383: Histidine metabolism
Organism: Thalassobius mediterraneus CECT 5383
12 reactions and 13 genes.
The model file names no subsystems; reactions are grouped by the subsystem or pathway that their identifiers have in BiGG, VMH, KEGG or MetaCyc, so a group may be only a fragment of its pathway.

1. Allantoate amidinohydrolase  reversible (ALLTAHr), EC 3.5.3.4
   Allantoate + H2O <-> (-)-Ureidoglycolate + Urea  (cytosol)
   Genes: WP_040175975.1

2. N-Formyl-L-glutamate amidohydrolase (NFORGLUAH), EC 3.5.1.68
   H2O + N-Formyl-L-glutamate -> Formate + L-Glutamate + 2 H+  (cytosol)
   Genes: WP_058319431.1

3. Histidinol-phosphate transaminase (HSTPT), EC 2.6.1.9
   L-Glutamate + 3-(Imidazol-4-yl)-2-oxopropyl phosphate -> 2-Oxoglutarate + L-Histidinol phosphate  (cytosol)
   Genes: WP_058318596.1

4. Histidinol-phosphatase (HISTP), EC 3.1.3.15
   H2O + L-Histidinol phosphate -> L-Histidinol + Phosphate  (cytosol)
   Genes: WP_058318755.1

5. Histidinol dehydrogenase (HISTD), EC 1.1.1.23
   H2O + L-Histidinol + 2 NAD+ -> 3 H+ + L-Histidine + 2 NADH  (cytosol)
   Genes: WP_058318827.1

6. Phosphoribosylpyrophosphate synthetase (PRPPS), EC 2.7.6.1
   ATP + Alpha-D-Ribose 5-phosphate <-> AMP + H+ + 5-Phospho-alpha-D-ribose 1-diphosphate  (cytosol)
   Genes: WP_058318622.1

7. ATP phosphoribosyltransferase (ATPPRT), EC 2.4.2.17
   ATP + 5-Phospho-alpha-D-ribose 1-diphosphate -> Diphosphate + 1-(5-Phosphoribosyl)-ATP  (cytosol)
   Genes: WP_058319841.1

8. Phosphoribosyl-ATP pyrophosphatase (PRATPP), EC 3.6.1.31
   H2O + 1-(5-Phosphoribosyl)-ATP -> H+ + Diphosphate + 1-(5-Phosphoribosyl)-AMP  (cytosol)
   Genes: WP_058317282.1 or WP_058317853.1

9. Phosphoribosyl-AMP cyclohydrolase (PRAMPC), EC 3.5.4.19
   H2O + 1-(5-Phosphoribosyl)-AMP -> 1-(5-Phosphoribosyl)-5-[(5-phosphoribosylamino)methylideneamino]imidazole-4-carboxamide  (cytosol)
   Genes: WP_058317282.1 or WP_058317853.1

10. 1-(5-phosphoribosyl)-5-[(5-phosphoribosylamino)methylideneamino)imidazole-4-carboxamide isomerase (PRMICI), EC 5.3.1.16
   1-(5-Phosphoribosyl)-5-[(5-phosphoribosylamino)methylideneamino]imidazole-4-carboxamide <-> 5-[(5-phospho-1-deoxyribulos-1-ylamino)methylideneamino]-1-(5-phosphoribosyl)imidazole-4-carboxamide  (cytosol)
   Genes: WP_058317850.1

11. Imidazole-glycerol-3-phosphate synthase (IG3PS), EC 4.1.3.-
   L-Glutamine + 5-[(5-phospho-1-deoxyribulos-1-ylamino)methylideneamino]-1-(5-phosphoribosyl)imidazole-4-carboxamide -> 5-Amino-1-(5-Phospho-D-ribosyl)imidazole-4-carboxamide + D-erythro-1-(Imidazol-4-yl)glycerol 3-phosphate + L-Glutamate + H+  (cytosol)
   Genes: WP_058317848.1 and WP_058317852.1

12. Imidazoleglycerol-phosphate dehydratase (IGPDH), EC 4.2.1.19
   D-erythro-1-(Imidazol-4-yl)glycerol 3-phosphate -> H2O + 3-(Imidazol-4-yl)-2-oxopropyl phosphate  (cytosol)
   Genes: WP_058317847.1